Organism: Caenibius tardaugens NBRC 16725. Proteins placed by automatic annotation (unreviewed entries).

Sub-pathway: glutaryl-CoA from L-lysine
Step 6 of 6: dihydrolipoyllysine-residue succinyltransferase (EC 2.3.1.61). Genes: sucB (NT2_02_02890, U2YJ53)
  N(6)-[(R)-dihydrolipoyl]-L-lysyl-[protein] + succinyl-CoA = N(6)-[(R)-S(8)-succinyldihydrolipoyl]-L-lysyl-[protein] + CoA [RHEA:15213]

Pathway: L-lysine degradation via saccharopine pathway (amino-acid degradation) in Caenibius tardaugens NBRC 16725.
